# Lipid metabolism > glycerolipid biosynthesis > phosphatidate > plastidial phosphatidate biosynthesis > dihydroxyacetone phosphate reductase (SFD1)

Organism: Daucus carota
Source: MapMan bin assignment (PLAZA 5.0)

Genes assigned to this bin (1):
- DCAR_018040

Identifier: 5.2.1.1.1
Parent bin: Lipid metabolism > glycerolipid biosynthesis > phosphatidate > plastidial phosphatidate biosynthesis
